Organism: Cucumis melo

Inferred computationally, by protein orthology, from the curated rice pathway; names of forms and residue numbers follow that pathway's proteins.

Steps:

Step 1: 2'-hydroxypseudobaptigenin+NADPH->(-)-sophorol+NADP+
Inputs: 2'-hydroxypseudobaptigenin + NADPH
Outputs: (-)-sophorol + NADP+
Takes place in: cytosol
Enzyme or catalyst: Homologues of isoflavone reductase homolog IRL (LOC_OS01G01650.1), 2'-hydroxyisoflavone reductase activity (EC 1.3.1.45)
Where:
  Homologues of isoflavone reductase homolog IRL (LOC_OS01G01650.1) = any of LOC103487978, LOC103490366, LOC103495327, LOC103499681, MELO3C013451.2, MELO3C023304.2

Genes (6): LOC103487978, LOC103490366, LOC103495327, LOC103499681, MELO3C013451.2, MELO3C023304.2

Pathway: Maackiain biosynthesis
Plant Reactome R-CML-1119395

Parent pathway: Secondary metabolism